GDP-alpha-D-mannose biosynthesis in Armadillidium nasatum

Class: Nucleotide-sugar biosynthesis. Proteins placed by automatic annotation (unreviewed entries).

Sub-pathway: alpha-D-mannose 1-phosphate from D-fructose 6-phosphate
Step 1 of 2: mannose-6-phosphate isomerase (EC 5.3.1.8). Genes: Mpi (Anas_09804, A0A5N5SQP5)
  D-mannose 6-phosphate = D-fructose 6-phosphate [RHEA:12356]
Step 2 of 2: phosphomannomutase (EC 5.4.2.8). Genes: PMM2 (Anas_00207, A0A5N5TLL6)
  alpha-D-mannose 1-phosphate = D-mannose 6-phosphate [RHEA:11140]

Not placed at a step:
Other members. Genes: Anas_02732 (A0A5N5SYI3)
